Roseovarius pelagicus HL-MP18

Carbohydrate-active enzymes of this genome, by CAZy family (locus or protein name [GenBank protein]).
Taxonomy ID: 2980108
Lineage: cellular organisms; Bacteria; Pseudomonadati; Pseudomonadota; Alphaproteobacteria; Rhodobacterales; Roseobacteraceae; Roseovarius
Glycoside Hydrolases (GH) in 13 proteins; GlycosylTransferases (GT) in 33 proteins; Carbohydrate Esterases (CE) in 2 proteins; Carbohydrate-Binding Modules (CBM) in 4 proteins

GH3 (1): N7U68_01400 (NagZ) [UXX83370.1]
GH23 (5): N7U68_03390 [UXX85082.1]; N7U68_20810 [UXX85282.1]; N7U68_17180 [UXX82797.1]; N7U68_15465 [UXX82481.1]; N7U68_00535 [UXX81582.1]
GH33 (1): N7U68_08330 (fragment) [UXX84629.1]
GH102 (1): N7U68_12135 [UXX81872.1]
GH103 (2): N7U68_07740 [UXX84522.1]; N7U68_16310 [UXX82634.1]
GH108 (1): N7U68_04540 [UXX83930.1]
GHnc (2): N7U68_15300 [UXX82450.1]; N7U68_14365 [UXX85177.1]
GT2 (6): N7U68_02205 [UXX83514.1]; N7U68_14590 [UXX82319.1]; N7U68_17320 [UXX82824.1]; N7U68_16705 [UXX82708.1]; N7U68_02230 [UXX83519.1]; N7U68_11860 [UXX81819.1]
GT4 (6): N7U68_11850 [UXX81817.1]; N7U68_02235 [UXX83520.1]; N7U68_16495 [UXX82667.1]; N7U68_11865 (fragment) [UXX81820.1]; N7U68_04925 [UXX84001.1]; N7U68_11855 [UXX81818.1]
GT11 (1): N7U68_16560 [UXX82679.1]
GT14 (2): N7U68_12790 [UXX81992.1]; N7U68_10180 [UXX84976.1]
GT19 (1): N7U68_03315 (LpxB) [UXX83713.1]
GT25 (1): N7U68_16565 [UXX82680.1]
GT26 (1): N7U68_02190 (fragment) [UXX85073.1]
GT28 (1): N7U68_06075 [UXX84215.1]
GT30 (2): N7U68_04920 [UXX84000.1]; N7U68_10960 [UXX81657.1]
GT32 (1): N7U68_13000 [UXX82029.1]
GT51 (4): N7U68_11220 (MtgA) [UXX81703.1]; N7U68_09360 [UXX84820.1]; N7U68_01140 [UXX83320.1]; N7U68_12695 (PbpC) [UXX81975.1]
GT81 (1): N7U68_16645 (fragment) [UXX82696.1]
GT107+GT107 (1): N7U68_17705 [UXX82898.1]
GT119 (2): N7U68_10310 (RodA) [UXX85000.1]; N7U68_06080 (FtsW) [UXX84216.1]
GTnc (3): N7U68_11655 [UXX81781.1]; N7U68_12990 [UXX82027.1]; N7U68_13640 [UXX82141.1]
CE4 (1): N7U68_18520 (PuuE) [UXX83044.1]
CE11 (1): N7U68_06030 (LpxC) [UXX84207.1]
CBM50 (3): N7U68_08830 [UXX84721.1]; N7U68_18360 (LysM) [UXX83014.1]; N7U68_18940 [UXX83126.1]
CBM50+CBM50 (1): N7U68_02360 [UXX83545.1]